Mismatch repair - Seohaeicola sp. tig00000074
KEGG pathway seoh03430
Organism: Seohaeicola sp. tig00000074 (Prokaryotes > Bacteria > Alphaproteobacteria > Seohaeicola)
The steps and any description are KEGG's general ones. This genome's genes are matched to them by orthology.
Only part of this genome's gene assignments is listed here.
Class: Genetic Information Processing > Replication and repair

Genes
* ligA (ACMUJL_01030): DNA ligase (NAD+) [K01972; EC 6.5.1.2]
* dnaE (ACMUJL_07020): DNA polymerase III subunit alpha [K02337; EC 2.7.7.7]
* dnaN (ACMUJL_12530): DNA polymerase III subunit beta [K02338; EC 2.7.7.7]
* dnaQ (ACMUJL_12155): DNA polymerase III subunit epsilon [K02342; EC 2.7.7.7]
* ssb (ACMUJL_00905): single-strand DNA-binding protein [K03111]
* mutS (ACMUJL_12235): DNA mismatch repair protein MutS [K03555]
* mutL (ACMUJL_11030): DNA mismatch repair protein MutL [K03572]
* xseA (ACMUJL_03830): exodeoxyribonuclease VII large subunit [K03601; EC 3.1.11.6]
* recJ (ACMUJL_18090): single-stranded-DNA-specific exonuclease [K07462; EC 3.1.-.-]
